One subsystem of EMBL GEMs Deinococcus reticulitermitis CGMCC 1 10218, a genome-scale metabolic model of Deinococcus reticulitermitis CGMCC 1 10218: 6 reactions and 3 genes.
The model file names no subsystems; reactions are grouped by the subsystem or pathway that their identifiers have in BiGG, VMH, KEGG or MetaCyc, so a group may be only a fragment of its pathway.

1. 6-phospho-beta-galactosidase
   H2O + Lactose-6-phosphate -> D-Glucose + D-Galactose 6-phosphate  (cytosol)
   Genes: WP_092265669.1

2. Galactose-6-phosphate isomerase
   D-Galactose 6-phosphate <-> D-Tagatose 6-phosphate  (cytosol)

3. Galactose 1 phosphate uridylyltransferase, EC 2.7.7.64
   Alpha-D-Galactose 1-phosphate + H+ + UTP <-> Diphosphate + UDPgalactose  (cytosol)
   Genes: WP_092264330.1

4. Raffinose galactohydrolase, EC 3.2.1.22
   H2O + Raffinose -> D-Galactose + Sucrose  (cytosol)

5. Beta-glucuronidase (tryptophanyl)
   H2O + Tryptophanyl-beta-D-glucuronide -> D-Glucuronate + H+ + L-Tryptophan  (cytosol)
   Genes: WP_092265743.1

6. Glucuronosyltransferase (tryptophanyl)
   L-Tryptophan + UDP-D-glucuronate <-> UDP + Tryptophanyl-beta-D-glucuronide  (cytosol)

Genes: WP_092265669.1, WP_092264330.1, WP_092265743.1

Subsystem: Galactose metabolism